Tetrahydrofolylpolyglutamate biosynthesis in Clytia hemisphaerica

Class: Cofactor biosynthesis. Proteins placed by automatic annotation (unreviewed entries).

Member: tetrahydrofolate synthase (EC 6.3.2.17). Genes: CLYHEMG020275 (A0A7M5XAR4)
  (6S)-5,6,7,8-tetrahydrofolyl-(gamma-L-Glu)(n) + L-glutamate + ATP = (6S)-5,6,7,8-tetrahydrofolyl-(gamma-L-Glu)(n+1) + ADP + phosphate + H(+) [RHEA:10580]
